# Pentose and glucuronate interconversions - Agrobacterium arsenijevicii
KEGG pathway aars00040
Organism: Agrobacterium arsenijevicii (Prokaryotes > Bacteria > Alphaproteobacteria > Agrobacterium)
Genes are placed on KEGG's reference pathway by orthology. The organism may not use every step.
Only part of this genome's gene assignments is listed here.
Class: Metabolism > Carbohydrate metabolism

[Reactions]
- D-Xylulose <=> D-Xylulose 5-phosphate. ATP + D-Xylulose <=> ADP + D-Xylulose 5-phosphate (R01639, EC 2.7.1.17). Catalysed by xylulokinase: xylB (AB1J11_020920).
- L-Xylulose <=> L-Lyxose (R01906, EC 5.3.1.-). Catalysed by L-rhamnose isomerase / sugar isomerase: rhaI (AB1J11_016100).
- 2-Dehydro-3-deoxy-D-gluconate <=> (4S)-4,6-Dihydroxy-2,5-dioxohexanoate. 2-Dehydro-3-deoxy-D-gluconate + NAD+ <=> (4S)-4,6-Dihydroxy-2,5-dioxohexanoate + NADH + H+ (R01542, EC 1.1.1.127). Catalysed by 2-dehydro-3-deoxy-D-gluconate 5-dehydrogenase: kduD (AB1J11_017825).
